Pathway: Lysine biosynthesis - Leptospirillum ferriphilum ML-04
KEGG pathway lfi00300
Organism: Leptospirillum ferriphilum ML-04 (Prokaryotes > Bacteria > Nitrospirota > Leptospirillum)
Derived from the reference map by orthology, which does not show that the pathway is active here.
Class: Metabolism > Amino acid metabolism

[Lysine biosynthesis, DAP aminotransferase pathway, aspartate => lysine (module M00527, complete in this genome)]
Step 1: L-Aspartate => 4-Phospho-L-aspartate. ATP + L-Aspartate <=> ADP + 4-Phospho-L-aspartate (R00480, EC 2.7.2.4). Catalysed by aspartate kinase: LFML04_1289.
Step 2: 4-Phospho-L-aspartate => L-Aspartate 4-semialdehyde. L-Aspartate 4-semialdehyde + Orthophosphate + NADP+ <=> 4-Phospho-L-aspartate + NADPH + H+ (R02291, EC 1.2.1.11). Catalysed by aspartate-semialdehyde dehydrogenase: asd (LFML04_2530).
Step 3: L-Aspartate 4-semialdehyde => (2S,4S)-4-Hydroxy-2,3,4,5-tetrahydrodipicolinate. L-Aspartate 4-semialdehyde + Pyruvate <=> (2S,4S)-4-Hydroxy-2,3,4,5-tetrahydrodipicolinate + H2O (R10147, EC 4.3.3.7). Catalysed by 4-hydroxy-tetrahydrodipicolinate synthase: LFML04_2315.
Step 4: (2S,4S)-4-Hydroxy-2,3,4,5-tetrahydrodipicolinate => 2,3,4,5-Tetrahydrodipicolinate. 2,3,4,5-Tetrahydrodipicolinate + NAD+ + H2O <=> (2S,4S)-4-Hydroxy-2,3,4,5-tetrahydrodipicolinate + NADH + H+ (R04198, EC 1.17.1.8). Catalysed by 4-hydroxy-tetrahydrodipicolinate reductase: LFML04_2314. Alternatively: 2,3,4,5-Tetrahydrodipicolinate + NADP+ + H2O <=> (2S,4S)-4-Hydroxy-2,3,4,5-tetrahydrodipicolinate + NADPH + H+ (R04199, EC 1.17.1.8). Catalysed by 4-hydroxy-tetrahydrodipicolinate reductase: LFML04_2314.
Step 5: 2,3,4,5-Tetrahydrodipicolinate <=> LL-2,6-Diaminoheptanedioate. LL-2,6-Diaminoheptanedioate + 2-Oxoglutarate <=> 2,3,4,5-Tetrahydrodipicolinate + L-Glutamate + H2O (R07613, EC 2.6.1.83). Catalysed by LL-diaminopimelate aminotransferase: LFML04_0267.
Step 6: LL-2,6-Diaminoheptanedioate <=> meso-2,6-Diaminoheptanedioate (R02735, EC 5.1.1.7). Catalysed by diaminopimelate epimerase: LFML04_0196.
Step 7: meso-2,6-Diaminoheptanedioate => L-Lysine. meso-2,6-Diaminoheptanedioate <=> L-Lysine + CO2 (R00451, EC 4.1.1.20). Catalysed by diaminopimelate decarboxylase: LFML04_2317.

[Further reactions]
- N-Succinyl-2-L-amino-6-oxoheptanedioate <=> N-Succinyl-LL-2,6-diaminoheptanedioate. N-Succinyl-LL-2,6-diaminoheptanedioate + 2-Oxoglutarate <=> N-Succinyl-2-L-amino-6-oxoheptanedioate + L-Glutamate (R04475, EC 2.6.1.17). Catalysed by acetylornithine/N-succinyldiaminopimelate aminotransferase: LFML04_2321.
- meso-2,6-Diaminoheptanedioate => UDP-N-acetylmuramoyl-L-alanyl-gamma-D-glutamyl-meso-2,6-diaminopimelate. ATP + UDP-N-acetylmuramoyl-L-alanyl-D-glutamate + meso-2,6-Diaminoheptanedioate <=> ADP + Orthophosphate + UDP-N-acetylmuramoyl-L-alanyl-gamma-D-glutamyl-meso-2,6-diaminopimelate (R02788, EC 6.3.2.13). Catalysed by UDP-N-acetylmuramoyl-L-alanyl-D-glutamate--2,6-diaminopimelate ligase: murE (LFML04_0834).
- UDP-N-acetylmuramoyl-L-alanyl-gamma-D-glutamyl-meso-2,6-diaminopimelate => UDP-N-acetylmuramoyl-L-alanyl-D-glutamyl-6-carboxy-L-lysyl-D-alanyl-D-alanine. ATP + UDP-N-acetylmuramoyl-L-alanyl-gamma-D-glutamyl-meso-2,6-diaminopimelate + D-Alanyl-D-alanine <=> ADP + Orthophosphate + UDP-N-acetylmuramoyl-L-alanyl-D-glutamyl-6-carboxy-L-lysyl-D-alanyl-D-alanine (R04617, EC 6.3.2.10). Catalysed by UDP-N-acetylmuramoyl-tripeptide--D-alanyl-D-alanine ligase: LFML04_0835.
- L-Homoserine <=> L-Aspartate 4-semialdehyde. L-Homoserine + NAD+ <=> L-Aspartate 4-semialdehyde + NADH + H+ (R01773, EC 1.1.1.3). Catalysed by homoserine dehydrogenase: LFML04_1286.
- L-Homoserine <=> L-Aspartate 4-semialdehyde. L-Homoserine + NADP+ <=> L-Aspartate 4-semialdehyde + NADPH + H+ (R01775, EC 1.1.1.3). Catalysed by homoserine dehydrogenase: LFML04_1286.

[Modules complete in this genome]
- Lysine biosynthesis, DAP aminotransferase pathway, aspartate => lysine (M00527)
